Organism: Tarenaya hassleriana
Source: PlantRegMap
Method: promoter motif matches that lie in conserved elements or pass the FunTFBS conservation filter

Targets with a functional binding site (FunTFBS) (56):
LOC104798524, LOC104798552, LOC104799860, LOC104802150, LOC104802153, LOC104802525, LOC104802573, LOC104804378, LOC104804695, LOC104805216, LOC104805300, LOC104806191, LOC104806818, LOC104806926, LOC104806950, LOC104808313, LOC104808841, LOC104808842, LOC104809476, LOC104811070, LOC104811871, LOC104812112, LOC104812466, LOC104812827, LOC104814236,
LOC104814801, LOC104815073, LOC104815164, LOC104815276, LOC104816046, LOC104816121, LOC104816217, LOC104816339, LOC104816880, LOC104817240, LOC104818300, LOC104818306, LOC104818616, LOC104818834, LOC104818839, LOC104819103, LOC104820110, LOC104820551, LOC104821177, LOC104821339, LOC104822552, LOC104824175, LOC104824410, LOC104824470, LOC104824730,
LOC104824731, LOC104824788, LOC104824869, LOC104826750, LOC104827296, TRNAV-AAC

Targets with a motif in a conserved element (177):
LOC104798381, LOC104798411, LOC104798709, LOC104798756, LOC104798805, LOC104798950, LOC104799393, LOC104799612, LOC104799665, LOC104799965, LOC104800353, LOC104800454, LOC104800655, LOC104800751, LOC104800793, LOC104800830, LOC104801045, LOC104801061, LOC104801087, LOC104801218, LOC104801269, LOC104801415, LOC104801596, LOC104801700, LOC104801920,
LOC104802321, LOC104802322, LOC104802365, LOC104802522, LOC104802895, LOC104802950, LOC104802951, LOC104803227, LOC104803448, LOC104803606, LOC104803654, LOC104803801, LOC104803815, LOC104803849, LOC104804091, LOC104804279, LOC104804367, LOC104804442, LOC104804449, LOC104804624, LOC104804968, LOC104805240, LOC104805241, LOC104805263, LOC104805752,
LOC104805991, LOC104805992, LOC104806103, LOC104806940, LOC104807246, LOC104807252, LOC104807366, LOC104807434, LOC104807451, LOC104807494, LOC104807686, LOC104807839, LOC104808296, LOC104808453, LOC104808545, LOC104808662, LOC104809057, LOC104809074, LOC104809352, LOC104809361, LOC104809830, LOC104810031, LOC104810554, LOC104810596, LOC104810738,
LOC104810819, LOC104810866, LOC104810944, LOC104811003, LOC104811089, LOC104811090, LOC104811445, LOC104811597, LOC104811637, LOC104811813, LOC104812210, LOC104812435, LOC104812486, LOC104812647, LOC104812738, LOC104812832, LOC104812880, LOC104813245, LOC104813289, LOC104813419, LOC104813517, LOC104813615, LOC104813672, LOC104813730, LOC104814088,
LOC104814090, LOC104814219, LOC104814464, LOC104814581, LOC104815126, LOC104815133, LOC104815732, LOC104815827, LOC104816174, LOC104816203, LOC104816320, LOC104816321, LOC104816341, LOC104816513, LOC104816566, LOC104816855, LOC104816856, LOC104817143, LOC104817203, LOC104817378, LOC104817389, LOC104817579, LOC104817821, LOC104817856, LOC104817929,
LOC104818193, LOC104818197, LOC104818493, LOC104818658, LOC104818810, LOC104819558, LOC104819630, LOC104819977, LOC104820077, LOC104820694, LOC104820739, LOC104820786, LOC104820801, LOC104820990, LOC104821104, LOC104821246, LOC104821315, LOC104821327, LOC104821776, LOC104821777, LOC104822083, LOC104822549, LOC104822677, LOC104822724, LOC104822815,
LOC104822952, LOC104823047, LOC104823227, LOC104823523, LOC104824159, LOC104824487, LOC104824522, LOC104824533, LOC104824592, LOC104824840, LOC104824858, LOC104824979, LOC104825333, LOC104826078, LOC104826239, LOC104826242, LOC104826619, LOC104826838, LOC104826874, LOC104826930, LOC104826935, LOC104827155, LOC104827483, LOC104827746, TRNAE-UUC,
TRNAL-AAG, TRNAR-CCU

Regulon: LOC104812367 targets
Product: myb-related protein Myb4-like
